L-methionine biosynthesis via salvage pathway in Trichococcus pasteurii

Class: Amino-acid biosynthesis. Proteins placed by automatic annotation (unreviewed entries).

Sub-pathway: S-methyl-5-thio-alpha-D-ribose 1-phosphate from S-methyl-5'-thioadenosine (hydrolase route)
Step 1 of 2: adenosylhomocysteine nucleosidase (EC 3.2.2.9); methylthioadenosine nucleosidase (EC 3.2.2.16). Genes: mtnN (TPAS_615, A0A1W1ID35)
  S-methyl-5'-thioadenosine + H2O = 5-(methylsulfanyl)-D-ribose + adenine [RHEA:13617]
  5'-deoxyadenosine + H2O = 5-deoxy-D-ribose + adenine [RHEA:29859]
  S-adenosyl-L-homocysteine + H2O = S-(5-deoxy-D-ribos-5-yl)-L-homocysteine + adenine [RHEA:17805]
